EMBL GEMs Legionella rubrilucens WA 270A C2: Methionine Metabolism
Organism: Legionella rubrilucens WA 270A C2
11 reactions and 6 genes.
The model file names no subsystems; reactions are grouped by the subsystem or pathway that their identifiers have in BiGG, VMH, KEGG or MetaCyc, so a group may be only a fragment of its pathway.

1. Adenosylhomocysteinase (AHCi), EC 3.3.1.1
   S-Adenosyl-L-homocysteine + H2O ⇌ Adenosine + L-Homocysteine  (cytosol)
   Genes: WP_058531032.1

2. Cystathionine beta synthase (CYSTS), EC 4.2.1.22
   L-Homocysteine + L-Serine → L-Cystathionine + H2O  (cytosol)
   Genes: WP_058532530.1

3. Cystathionine g lyase (CYSTGL), EC 4.4.1.1
   L-Cystathionine + H2O → 2-Oxobutanoate + L-Cysteine + Ammonium  (cytosol)
   Genes: WP_058531337.1

4. Methionine synthase (METS), EC 2.1.1.13
   5-Methyltetrahydrofolate + L-Homocysteine → H+ + L-Methionine + 5,6,7,8-Tetrahydrofolate  (cytosol)
   Genes: WP_058531493.1

5. Methionine adenosyltransferase (METAT), EC 2.5.1.6
   ATP + H2O + L-Methionine → S-Adenosyl-L-methionine + Phosphate + Diphosphate  (cytosol)
   Genes: WP_058531031.1

6. Cytosine 5 methyltransferase (CYTOM), EC 2.1.1.37
   S-Adenosyl-L-methionine + Cytosine ⇌ S-Adenosyl-L-homocysteine + H+ + 5-Methylcytosine  (cytosol)

7. Methionine oxidation (spontaneous) (METOX1s)
   Hydrogen peroxide + L-Methionine → H2O + L-Methionine Sulfoxide  (cytosol)
   Genes: none (spontaneous)

8. L-methionine-S-oxide reductase (METSOXR1), EC 1.8.4.14
   L-Methionine Sulfoxide + Reduced thioredoxin → H2O + L-Methionine + Oxidized thioredoxin  (cytosol)
   Genes: WP_058532691.1

9. Methionine oxidation 2 (spontaneous) (METOX2s)
   Hydrogen peroxide + L-Methionine → H2O + L-methionine-R-sulfoxide  (cytosol)
   Genes: none (spontaneous)

10. L-methionine-R-sulfoxide reductase (METSOXR2), EC 1.8.4.14
   L-methionine-R-sulfoxide + Reduced thioredoxin → H2O + L-Methionine + Oxidized thioredoxin  (cytosol)
   Genes: WP_058532691.1

11. METS (METS_1), EC 2.1.1.13
   5-Methyltetrahydrofolate + L-Homocysteine → L-Methionine + 5,6,7,8-Tetrahydrofolate  (cytosol)
   Genes: WP_058531493.1